L-homocysteine biosynthesis in Lacibacter luteus

Class: Amino-acid biosynthesis. Proteins placed by automatic annotation (unreviewed entries).

Sub-pathway: L-homocysteine from S-adenosyl-L-homocysteine
Step 1 of 1: adenosylhomocysteinase (EC 3.13.2.1). Genes: ahcY (ESA94_02615, A0A4V1M7Y0)
  S-adenosyl-L-homocysteine + H2O = L-homocysteine + adenosine [RHEA:21708]
